Organism: gamma proteobacterium SS-5, genome GCA_009497875.2 (Gammaproteobacteria); 2 of 3 orthologous groups of one pathway present.

- SrkA, Homoserine kinase (COG2334; EC 2.7.1.39): D5125_02525 (QFY88447.1, 332 aa), D5125_02580 (QFY88458.1, 546 aa)
- ThrC, Threonine synthase (COG0498; EC 4.2.3.1): D5125_04220 (QFY88743.1, 490 aa)
Not found in this genome: ThrB (COG0083)

Pathway or system: Threonine biosynthesis.
